A KEGG organism pathway
Organism: Yersinia similis (Prokaryotes > Bacteria > Enterobacteria > Yersinia)
The steps and any description are KEGG's general ones. This genome's genes are matched to them by orthology.

Reactions
* 3-Oxo-OPC8-CoA => OPC6-CoA. OPC6-CoA + Acetyl-CoA <=> CoA + 3-Oxo-OPC8-CoA (R07891, EC 2.3.1.16). Catalysed by acetyl-CoA acyltransferase: fadA (BF17_09380), BF17_22655.
* 3-Oxo-OPC6-CoA => OPC4-CoA. OPC4-CoA + Acetyl-CoA <=> CoA + 3-Oxo-OPC6-CoA (R07895, EC 2.3.1.16). Catalysed by acetyl-CoA acyltransferase: fadA, BF17_22655.
* 3-Oxo-OPC4-CoA => (+)-7-Isojasmonic acid CoA. (+)-7-Isojasmonic acid CoA + Acetyl-CoA <=> CoA + 3-Oxo-OPC4-CoA (R07899, EC 2.3.1.16). Catalysed by acetyl-CoA acyltransferase: fadA, BF17_22655.
* Phosphatidylcholine => (9Z,12Z,15Z)-Octadecatrienoic acid. Phosphatidylcholine + H2O <=> 1-Acyl-sn-glycero-3-phosphocholine + (9Z,12Z,15Z)-Octadecatrienoic acid (R07859, EC 3.1.1.4). Catalysed by phospholipase A1/A2: BF17_09040.
* Phosphatidylcholine => (9Z,12Z,15Z)-Octadecatrienoic acid. Phosphatidylcholine + H2O <=> 2-Acyl-sn-glycero-3-phosphocholine + (9Z,12Z,15Z)-Octadecatrienoic acid (R07860, EC 3.1.1.32). Catalysed by phospholipase A1/A2: BF17_09040.

Name of this pathway: alpha-Linolenic acid metabolism - Yersinia similis
KEGG pathway ysi00592
Class: Metabolism > Lipid metabolism
